# Cell wall organisation > cellulose > cellulose synthase complex (CSC) > microtubule-dependent CSC insertion > regulatory protein (CSI)

Organism: Hordeum vulgare
Source: MapMan bin assignment (PLAZA 5.0)

Genes assigned to this bin (2):
- Horvu_MOREX_7H01G209000
- Horvu_MOREX_4H01G120800

Identifier: 21.1.1.4.2
Parent bin: Cell wall organisation > cellulose > cellulose synthase complex (CSC) > microtubule-dependent CSC insertion
